7-cyano-7-deazaguanine biosynthesis in Ulvibacterium marinum

Class: Purine metabolism. Proteins placed by automatic annotation (unreviewed entries).

Member: 6-carboxytetrahydropterin synthase (EC 4.1.2.50). Genes: D7Z94_23315 (A0A3B0C471), D7Z94_03770 (A0A3B0CDK9)
  7,8-dihydroneopterin 3'-triphosphate + H2O = 6-carboxy-5,6,7,8-tetrahydropterin + triphosphate + acetaldehyde + 2 H(+) [RHEA:27966]
Member: 7-carboxy-7-deazaguanine synthase (EC 4.3.99.3). Genes: queE (D7Z94_15715, A0A3B0C3C5)
  6-carboxy-5,6,7,8-tetrahydropterin + H(+) = 7-carboxy-7-carbaguanine + NH4(+) [RHEA:27974]
